NRDC
Organism: Homo sapiens
Evidence: text mining, prediction, high-throughput screens or automatic expansion of pathway diagrams; not curated as such by hand
Identifier: O43847
Protein name: Nardilysin

Text-mined or predicted regulation:
TP53 (Cellular tumor antigen p53) regulates transcription of NRDC [PAZAR, DoRothEA confidence D; PMID 21394211]
Transcription factors without a cited paper, each regulates transcription of NRDC: BACH1 [HOCOMOCO, ReMap, DoRothEA confidence C]; CEBPA, E2F1, EGR1, ETS1, FOS, STAT1 [PAZAR, DoRothEA confidence D]; GATA3 [HOCOMOCO, PAZAR, DoRothEA confidence C]; HOXB13, NFE2L1, NFYB [ReMap, DoRothEA confidence D]; TAF1 [ENCODE-proximal]